Organism: Geomonas silvestris. Proteins placed by automatic annotation (unreviewed entries).

Sub-pathway: GMP from XMP (L-Gln route)
Step 1 of 1: GMP synthase (glutamine-hydrolyzing) (EC 6.3.5.2). Genes: guaA (GMST_39910, A0A6V8MNN5)
  XMP + L-glutamine + ATP + H2O = GMP + L-glutamate + AMP + diphosphate + 2 H(+) [RHEA:11680]

Pathway: GMP biosynthesis (purine metabolism) in Geomonas silvestris.
